Organism: Helianthus annuus
Source: MapMan bin assignment (PLAZA 5.0)

Subunit alpha (1):
HanXRQChr08g0234071

Subunit beta (2):
HanXRQChr03g0066771, HanXRQChr05g0134481

MapMan bin: Amino acid metabolism > degradation > branched-chain amino acid > acyl-CoA dehydrogenase oxidation > ETF electron transfer flavoprotein heterodimer
Identifier: 4.2.7.8.1
Parent bin: Amino acid metabolism > degradation > branched-chain amino acid > acyl-CoA dehydrogenase oxidation
Child terms with annotated genes: Amino acid metabolism > degradation > branched-chain amino acid > acyl-CoA dehydrogenase oxidation > ETF electron transfer flavoprotein heterodimer > subunit alpha (1); Amino acid metabolism > degradation > branched-chain amino acid > acyl-CoA dehydrogenase oxidation > ETF electron transfer flavoprotein heterodimer > subunit beta (2)
